PWY-8443 in Minicystis rosea
Subsystem of Minicystis-rosea (paromita98/RECONSTRUCTION-OF-GENOME-SCALE-METABOLIC-MODEL), a genome-scale metabolic model of Minicystis rosea. It holds 3 reactions and 1 gene.

1. L-serine ammonia-lyase (rxn00165_c0), EC 4.3.1.17, 4.2.1.13
   L-Serine -> Pyruvate + NH3  (cytosol)

2. alanine racemase (rxn00283_c0), EC 5.1.1.10, 5.1.1.1
   L-Alanine <-> D-Alanine  (cytosol)
   Genes: NZ_CP016211_1_9609267_9608083

3. L-threonine ammonia-lyase (2-oxobutanoate-forming) (rxn00737_c0), EC 4.3.1.19, 4.2.1.16
   L-Threonine -> NH3 + 2-Oxobutyrate  (cytosol)